3',5'-cyclic di-GMP biosynthesis in Vreelandella hamiltonii

Class: Purine metabolism. Proteins placed by automatic annotation (unreviewed entries).

Member: diguanylate cyclase (EC 2.7.7.65). Genes: GCM10007157_20470 (A0A8H9I5M4)
  2 GTP = 3',3'-c-di-GMP + 2 diphosphate [RHEA:24898]
